# Degradation of flavonoids - Simiduia agarivorans
KEGG pathway saga00946
Organism: Simiduia agarivorans (Prokaryotes > Bacteria > other Gammaproteobacteria > Simiduia)
Genes are placed on KEGG's reference pathway by orthology. The organism may not use every step.
Class: Metabolism > Biosynthesis of other secondary metabolites

[Reactions]
  Daidzin => Daidzein. Daidzin + H2O <=> Daidzein + beta-D-Glucose (R13051, EC 3.2.1.21). Catalysed by beta-glucosidase: M5M_06650, M5M_18340, M5M_19455, M5M_19460; beta-glucosidase: M5M_04055.
  Genistin => Genistein. Genistin + H2O <=> Genistein + beta-D-Glucose (R13052, EC 3.2.1.21). Catalysed by beta-glucosidase: M5M_06650, M5M_18340, M5M_19455, M5M_19460; beta-glucosidase: M5M_04055.
  Isoquercitrin => Quercetin. Isoquercitrin + H2O <=> Quercetin + beta-D-Glucose (R13065, EC 3.2.1.21). Catalysed by beta-glucosidase: M5M_06650, M5M_18340, M5M_19455, M5M_19460; beta-glucosidase: M5M_04055.
  Naringenin 7-O-beta-D-glucoside => Naringenin. Naringenin 7-O-beta-D-glucoside + H2O <=> Naringenin + beta-D-Glucose (R13081, EC 3.2.1.21). Catalysed by beta-glucosidase: M5M_06650, M5M_18340, M5M_19455, M5M_19460; beta-glucosidase: M5M_04055.
